MapMan bin: "redox > ascorbate and glutathione > ascorbate > L-galactono-1,4-lactone dehydrogenase"
Species: Chlamydomonas reinhardtii
Database: MapMan bin assignment (MapMan 3, JGI v5.5)
Identifier: 21.2.1.5
Parent bin: redox > ascorbate and glutathione > ascorbate

Genes assigned to this bin (1):
- CHLRE_13g567100v5 (uncharacterized protein)
